Organism: Gemmobacter aquarius HYN0069, genome GCF_003060865.1 (Alphaproteobacteria); 6 of 46 orthologous groups of one pathway present.

- Cas3, CRISPR-Cas type I system-associated endonuclease/helicase Cas3 (COG1203): HYN69_RS12340 (WP_230426397.1, 816 aa)
- Cas1, CRISPR-Cas system-associated integrase Cas1 (COG1518): HYN69_RS12310 (WP_216824602.1, 299 aa)
- Cas5, CRISPR/Cas system-associated protein Cas5, RAMP superfamily (COG1688): HYN69_RS12320 (WP_108436001.1, 229 aa)
- Cas6e, CRISPR-Cas system endoribonuclease Cas6e, RAMP superfamily (COG5934): HYN69_RS12325 (WP_108436002.1, 363 aa)
- Cas8e, CRISPR-Cas system type I-E effector complex large subunit Cas8e (COG5942): HYN69_RS12335 (WP_159082453.1, 489 aa)
- Cse2gr11, CRISPR-Cas system type I-E effector complex small subunit Cse2 (COG5949): HYN69_RS12330 (WP_108436003.1, 165 aa)
Not found in this genome: Csm5 (COG1332), Cmr4 (COG1336), Csm3 (COG1337), Cas2 (COG1343), Cas10 (COG1353), Cmr1 (COG1367), Csm2 (COG1421), Cas4 (COG1468), Csx1 (COG1517), Csm4 (COG1567), Cas6 (COG1583), Cmr6 (COG1604), Cmr3 (COG1769), Cas7 (COG1857), Cas3 (COG2254), Cmr5 (COG3337), Csa3 (COG3415), Cas9 (COG3513), Cas7 (COG3649), Csm6 (COG4006), Cas4 (COG4343), Cas6a (COG5551), Cas10d (COG5930), Cas12a (COG5931), Cas3f (COG5932), Cas5f (COG5933), Cas6f (COG5935), Cas7f (COG5936), Cas8a4 (COG5937), Cas8b1 (COG5938), Cas8b2 (COG5939), Cas8b3 (COG5940), Cas8c (COG5941), Cas8f (COG5943), Cas8g1 (COG5944), Csb1gr7 (COG5945), Csb5gr5 (COG5946), Csc1gr5 (COG5947), Csc2gr7 (COG5948), Csx10gr5 (COG5950)

Pathway or system: CRISPR-Cas system.
